Anaplerotic Reactions in Pseudoruegeria lutimaris DSM 25294
Subsystem of EMBL GEMs Pseudoruegeria lutimaris DSM 25294, a genome-scale metabolic model of Pseudoruegeria lutimaris DSM 25294. It holds 6 reactions and 8 genes.
The model file names no subsystems; reactions are grouped by the subsystem or pathway that their identifiers have in BiGG, VMH, KEGG or MetaCyc, so a group may be only a fragment of its pathway.

- Acetyl-CoA + Glyoxylate + H2O → CoA + H+ + L-Malate in the cytosol. Malate synthase (EC 2.3.3.9), encoded by WP_093161180.1.
- L-Malate + NADP+ → CO2 + NADPH + Pyruvate in the cytosol. Malic enzyme (NADP) (EC 1.1.1.40), encoded by WP_093150900.1.
- H2O + Diphosphate → H+ + 2 Phosphate in the cytosol. Inorganic diphosphatase (EC 3.6.1.1), encoded by WP_093149273.1 or WP_093154921.1 or WP_093159593.1.
- H2O + Inorganic triphosphate → H+ + Phosphate + Diphosphate in the cytosol. Inorganic triphosphatase (EC 3.6.1.25), encoded by WP_093149273.1 or WP_093154921.1.
- CO2 + H2O + Phosphoenolpyruvate → H+ + Oxaloacetate + Phosphate in the cytosol. Phosphoenolpyruvate carboxylase (EC 4.1.1.31), encoded by WP_093156417.1.
- ATP + Oxaloacetate → ADP + CO2 + Phosphoenolpyruvate in the cytosol. Phosphoenolpyruvate carboxykinase (EC 4.1.1.49), encoded by WP_093151927.1 or WP_093151932.1.

Genes: WP_093161180.1, WP_093150900.1, WP_093149273.1, WP_093154921.1, WP_093159593.1, WP_093156417.1, WP_093151927.1, WP_093151932.1